MapMan bin: Cell wall organisation > hemicellulose > xylan
Species: Eucalyptus grandis
Database: MapMan bin assignment (PLAZA 5.0)
Identifier: 21.2.2
Parent bin: Cell wall organisation > hemicellulose
Child terms with annotated genes: Cell wall organisation > hemicellulose > xylan > biosynthesis (22); Cell wall organisation > hemicellulose > xylan > modification and degradation (20)

Cell wall organisation > hemicellulose > xylan > biosynthesis (22):
- Eucgr.F01531
- LOC104415874 (UDP-glucuronate:xylan alpha-glucuronosyltransferase 1)
- LOC104416309 (probable galacturonosyltransferase-like 1)
- LOC104418533 (beta-1,4-xylosyltransferase IRX14)
- LOC104419313 (probable galacturonosyltransferase-like 9)
- LOC104425757 (probable beta-1,4-xylosyltransferase IRX10L)
- LOC104426539 (beta-1,4-xylosyltransferase IRX9)
- LOC104426698 (probable galacturonosyltransferase-like 4)
- LOC104429697 (putative UDP-glucuronate:xylan alpha-glucuronosyltransferase 4)
- LOC104432938 (probable galacturonosyltransferase-like 9)
- LOC104433306 (probable galacturonosyltransferase-like 3)
- LOC104435787 (beta-1,4-xylosyltransferase IRX9)
- LOC104436242 (probable beta-1,4-xylosyltransferase IRX9H)
- LOC104447899 (UDP-glucuronate:xylan alpha-glucuronosyltransferase 2)
- LOC104448057 (probable beta-1,4-xylosyltransferase IRX9H)
- LOC104449209 (probable beta-1,4-xylosyltransferase IRX9H)
- LOC104449625 (putative UDP-glucuronate:xylan alpha-glucuronosyltransferase 3)
- LOC104450877 (putative UDP-glucuronate:xylan alpha-glucuronosyltransferase 3)
- LOC104453563 (probable beta-1,4-xylosyltransferase IRX10)
- LOC104457032 (probable galacturonosyltransferase-like 4)
- LOC104457216 (probable galacturonosyltransferase-like 1)
- LOC104457357 (probable beta-1,4-xylosyltransferase IRX14H)

Cell wall organisation > hemicellulose > xylan > modification and degradation (20):
Eucgr.F00109, Eucgr.L03073, LOC104421039, LOC104421040, LOC104421065, LOC104421716, LOC104426028, LOC104426357, LOC104426358, LOC104426370, LOC104427839, LOC104427840, LOC104434093, LOC104440819, LOC104447810, LOC104448520, LOC104449224, LOC104449810, LOC104454423, LOC104457073
